Organism: Flagellimonas zhangzhouensis. Proteins placed by automatic annotation (unreviewed entries).

Sub-pathway: (S)-dihydroorotate from bicarbonate
Step 1 of 3: carbamoyl-phosphate synthase (glutamine-hydrolyzing) (EC 6.3.5.5); glutaminase (EC 3.5.1.2). Genes: carA (SAMN04487892_0106, A0A1H2Q7F2)
  hydrogencarbonate + L-glutamine + 2 ATP + H2O = carbamoyl phosphate + L-glutamate + 2 ADP + phosphate + 2 H(+) [RHEA:18633]
  L-glutamine + H2O = L-glutamate + NH4(+) [RHEA:15889]
Step 2 of 3: aspartate carbamoyltransferase (EC 2.1.3.2). Genes: pyrB (SAMN04487892_2862, A0A1H2XWQ7)
  carbamoyl phosphate + L-aspartate = N-carbamoyl-L-aspartate + phosphate + H(+) [RHEA:20013]

Sub-pathway: orotate from (S)-dihydroorotate (quinone route)
Step 1 of 1: dihydroorotate dehydrogenase (quinone) (EC 1.3.5.2). Genes: pyrD (SAMN04487892_0384, A0A1H2QVQ7)
  (S)-dihydroorotate + a quinone = orotate + a quinol [RHEA:30187]

Sub-pathway: UMP from orotate
Step 1 of 2: orotate phosphoribosyltransferase (EC 2.4.2.10). Genes: pyrE (SAMN04487892_3240, A0A1H2YYF5)
  orotidine 5'-phosphate + diphosphate = orotate + 5-phospho-alpha-D-ribose 1-diphosphate [RHEA:10380]
Step 2 of 2: orotidine-5'-phosphate decarboxylase (EC 4.1.1.23). Genes: pyrF (SAMN04487892_0320, A0A1H2QRN6)
  orotidine 5'-phosphate + H(+) = UMP + CO2 [RHEA:11596]

Pathway: UMP biosynthesis via de novo pathway (pyrimidine metabolism) in Flagellimonas zhangzhouensis.
